# Efferocytosis - Bradyrhizobium genosp. P
KEGG pathway bgep04148
Organism: Bradyrhizobium genosp. P (Prokaryotes > Bacteria > Alphaproteobacteria > Bradyrhizobium)
The steps and any description are KEGG's general ones. This genome's genes are matched to them by orthology.
Class: Cellular Processes > Transport and catabolism

Genes
  rocF (ACP2YO_04385): (GenBank) arginase [K01476; EC 3.5.3.1]
  ACP2YO_09085: type III PLP-dependent enzyme [K01581; EC 4.1.1.17]
  ACP2YO_18295: Orn/Lys/Arg decarboxylase N-terminal domain-containing protein [K01581; EC 4.1.1.17]
  petA (ACP2YO_10985): (GenBank) ubiquinol-cytochrome c reductase iron-sulfur subunit [K00411; EC 7.1.1.8]
  petA (ACP2YO_41100): (GenBank) ubiquinol-cytochrome c reductase iron-sulfur subunit [K00411; EC 7.1.1.8]
